Coenzyme A and pantothenate biosynthesis in Aspergillus oryzae
Subsystem of pAo_NRRL_471 (panAsp-GEM), a genome-scale metabolic model of Aspergillus oryzae. It holds 11 reactions and 9 genes.

1. 3-methyl-2-oxobutanoate hydroxymethyltransferase, EC 2.1.2.11
   5,10-methylenetetrahydrofolate + (R)-3-methyl-2-oxobutanoate + H2O -> 2-dehydropantoate + tetrahydrofolate  (cytoplasm)
   Genes: cluster_2562

2. 2-dehydropantoate 2-reductase, EC 1.1.1.169
   2-dehydropantoate + NADPH -> (R)-pantoate + NADP(+)  (cytoplasm)
   Genes: cluster_10356 or cluster_12262 or cluster_2442

3. Pantoate--beta-alanine ligase, EC 6.3.2.1
   ATP + beta-alanine + (R)-pantoate -> AMP + (R)-pantothenate + diphosphate  (cytoplasm)
   Genes: cluster_2079

4. Pantothenate kinase, EC 2.7.1.33
   ATP + (R)-pantothenate -> (R)-4'-phosphopantothenate + ADP  (cytoplasm)
   Genes: cluster_9335

5. Phosphopantothenate-cysteine ligase, EC 6.3.2.5
   (R)-4'-phosphopantothenate + CTP + L-cysteine -> N-((R)-4'-phosphopantothenoyl)-L-cysteine + CMP + diphosphate  (cytoplasm)
   Genes: cluster_10431

6. Phosphopantothenate-cysteine ligase, EC 4.1.1.36
   N-((R)-4'-phosphopantothenoyl)-L-cysteine -> pantetheine 4'-phosphate + CO2  (cytoplasm)
   Genes: cluster_10431

7. Pantetheine-phosphate adenylyltransferase, EC 2.7.7.3
   pantetheine 4'-phosphate + ATP -> dephospho-CoA + diphosphate  (cytoplasm)

8. Dephospho-CoA kinase, EC 2.7.1.24
   ATP + dephospho-CoA -> ADP + CoA  (cytoplasm)
   Genes: cluster_5583

9. 3-methyl-2-oxobutanoate hydroxymethyltransferase, EC 2.1.2.11
   5,10-methylenetetrahydrofolate + (R)-3-methyl-2-oxobutanoate + H2O -> 2-dehydropantoate + tetrahydrofolate  (mitochondrion)
   Genes: cluster_2562

10. Ketol-acid reductoisomerase, EC 1.1.1.169
   2-dehydropantoate + NADPH -> NADP(+) + (R)-pantoate  (mitochondrion)
   Genes: cluster_8081

11. Aspartate 1-decarboxylase, EC 4.1.1.11
   L-aspartate -> beta-alanine + CO2  (cytoplasm)